L-glutamate biosynthesis via GLT pathway in Alternaria arborescens

Class: Amino-acid biosynthesis. Proteins placed by automatic annotation (unreviewed entries).

Sub-pathway: L-glutamate from 2-oxoglutarate and L-glutamine (NAD(+) route)
Step 1 of 1: glutamate synthase (NADH) (EC 1.4.1.14). Genes: AA0113_g6422 (A0A4Q4RY41)
  2 L-glutamate + NAD(+) = L-glutamine + 2-oxoglutarate + NADH + H(+) [RHEA:13753]
